Plant polysaccharide degradation in Bifidobacterium longum BG7
Subsystem of AGORA2 Bifidobacterium longum BG7, a genome-scale metabolic model of Bifidobacterium longum BG7, version 2.01. It holds 11 reactions and 7 genes.

- Arabinotriose + 2 H2O => 3 L-arabinose in the extracellular space. arabinotriose arabinosidase (EC 3.2.1.55), encoded by Bifidobacterium_longum_BG7__.RAST.CDS.1792 or Bifidobacterium_longum_BG7__.RAST.CDS.549 or Bifidobacterium_longum_BG7__.RAST.CDS.103.
- Larch arabinogalactan + 659 H2O => 92 L-arabinose + 552 D-Galactose + 15 D-glucuronate + 15 H+ in the extracellular space. Arabinogalactan degradation by beta-galactosidase, endo-arabinofuranosidase and beta-glucuronidase, extracellular/periplasmatic (EC 3.2.1.23, 3.2.1.99, 3.2.1.31), no gene assigned.
- 2 H2O + Kestose (2 fru, 1 glc inulin-type fructo-oligosaccharide) => 2 D-Fructose + D-glucose in the extracellular space. Beta-2-1 fructan degradation, extracellular (EC 3.2.1.65), no gene assigned.
- 4 H2O + Kestopentaose (4 fru, 1 glc inulin-type fructo-oligosaccharide) => 4 D-Fructose + D-glucose in the extracellular space. Beta-2-1 fructan degradation, extracellular (EC 3.2.1.65), no gene assigned.
- 3 H2O + Kestotetraose (3 fru, 1 glc inulin-type fructo-oligosaccharide) => 3 D-Fructose + D-glucose in the extracellular space. Beta-2-1 fructan degradation, extracellular (EC 3.2.1.65), no gene assigned.
- H2O + Stachyose <=> D-Galactose + Raffinose in the cytosol. a-galactosidase (stachyose) (EC 3.2.1.22), encoded by Bifidobacterium_longum_BG7__.RAST.CDS.2026.
- H2O + Raffinose => D-Galactose + Sucrose in the cytosol. Raffinose galactohydrolase (EC 3.2.1.22), encoded by Bifidobacterium_longum_BG7__.RAST.CDS.2026.
- H2O + Sucrose => D-Fructose + D-glucose in the cytosol. sucrose hydrolyzing enzyme (EC 3.2.1.26), encoded by Bifidobacterium_longum_BG7__.RAST.CDS.2020 or Bifidobacterium_longum_BG7__.RAST.CDS.2070.
- H2O + Raffinose => D-Fructose + Melibiose in the cytosol. raffinose hydrolyzing enzyme (EC 3.2.1.26), encoded by Bifidobacterium_longum_BG7__.RAST.CDS.1434.
- H2O + Melibiose => D-Galactose + D-glucose in the cytosol. a-galactosidase (melibiose) (EC 3.2.1.22), encoded by Bifidobacterium_longum_BG7__.RAST.CDS.2026.
- 4 H2O + Xylooligosaccharide, xylotetraose => 4 aldehydo-D-xylose in the cytosol. Xylotetraose degradation, no gene assigned.

Genes: Bifidobacterium_longum_BG7__.RAST.CDS.1792, Bifidobacterium_longum_BG7__.RAST.CDS.549, Bifidobacterium_longum_BG7__.RAST.CDS.103, Bifidobacterium_longum_BG7__.RAST.CDS.2026, Bifidobacterium_longum_BG7__.RAST.CDS.1434, Bifidobacterium_longum_BG7__.RAST.CDS.2020, Bifidobacterium_longum_BG7__.RAST.CDS.2070